# Protein biosynthesis > ribosome biogenesis > large ribosomal subunit (LSU) > LSU proteome > component uL15

Organism: Manihot esculenta
Source: MapMan bin assignment (MapMan store resource 540)

Genes assigned to this bin (4):
- manes.06g109400
- LOC110629432 (60S ribosomal protein L27a-3)
- manes.14g061400
- LOC110628188 (60S ribosomal protein L27a-3)

Identifier: 17.1.2.1.16
Parent bin: Protein biosynthesis > ribosome biogenesis > large ribosomal subunit (LSU) > LSU proteome
